EMBL GEMs Eubacterium ruminantium ATCC 17233: Pyruvate metabolism
Organism: Eubacterium ruminantium ATCC 17233
8 reactions and 12 genes.
The model file names no subsystems; reactions are grouped by the subsystem or pathway that their identifiers have in BiGG, VMH, KEGG or MetaCyc, so a group may be only a fragment of its pathway.

1. Acetaldehyde dehydrogenase (acetylating), EC 1.2.1.10
   Acetaldehyde + CoA + NAD+ <=> Acetyl-CoA + H+ + NADH  (cytosol)
   Genes: WP_078787732.1 and WP_078788286.1

2. Phosphotransacetylase, EC 2.3.1.8
   Acetyl-CoA + Phosphate <=> Acetyl phosphate + CoA  (cytosol)
   Genes: WP_078785829.1 or WP_078787239.1

3. Acetate kinase, EC 2.7.2.15
   Acetate + ATP <=> Acetyl phosphate + ADP  (cytosol)
   Genes: WP_078787769.1

4. D-Lactaldehyde NAD+ oxidoreductase (glutathione-formylating)
   Reduced glutathione + D-Lactaldehyde + NAD+ <=> H+ + (R)-S-Lactoylglutathione + NADH  (cytosol)

5. D-lactate dehydrogenase, EC 1.1.1.28
   D-Lactate + NAD+ <=> H+ + NADH + Pyruvate  (cytosol)

6. Pyruvate formate lyase, EC 2.3.1.54
   CoA + Pyruvate => Acetyl-CoA + Formate  (cytosol)
   Genes: WP_078787349.1 or (WP_078787349.1 and WP_078787353.1)

7. Sodium transport out via ABC system, EC 3.6.3.15, 3.6.3.7
   ATP [cytosol] + H2O [cytosol] + Sodium [cytosol] => ADP [cytosol] + H+ [cytosol] + Phosphate [cytosol] + Sodium [extracellular space]
   Genes: WP_078787794.1 and WP_078787795.1

8. Oxaloacetate decarboxylase, EC 4.1.1.3
   H+ + Oxaloacetate => CO2 + Pyruvate  (cytosol)
   Genes: WP_078786836.1 or WP_078787190.1 or (WP_078786835.1 and WP_078786836.1)

Genes: WP_078787732.1, WP_078788286.1, WP_078787769.1, WP_078787794.1, WP_078787795.1, WP_078786836.1, WP_078787190.1, WP_078786835.1, WP_078787349.1, WP_078787353.1, WP_078785829.1, WP_078787239.1